Tetrahydrofolate biosynthesis in Oryza punctata

Class: Cofactor biosynthesis. Proteins placed by automatic annotation (unreviewed entries).

Sub-pathway: 2-amino-4-hydroxy-6-hydroxymethyl-7,8-dihydropteridine diphosphate from 7,8-dihydroneopterin triphosphate
Step 3 of 4: dihydroneopterin aldolase (EC 4.1.2.25). Genes: OPUNC06G03460 (A0A0E0L822), OPUNC08G21290 (A0A0E0LXV7)
  7,8-dihydroneopterin = 6-hydroxymethyl-7,8-dihydropterin + glycolaldehyde [RHEA:10540]

Sub-pathway: 4-aminobenzoate from chorismate
Step 1 of 2: aminodeoxychorismate synthase (EC 2.6.1.85). Genes: OPUNC06G23910 (A0A0E0LF71)
  chorismate + L-glutamine = 4-amino-4-deoxychorismate + L-glutamate [RHEA:11672]

Sub-pathway: 7,8-dihydrofolate from 2-amino-4-hydroxy-6-hydroxymethyl-7,8-dihydropteridine diphosphate and 4-aminobenzoate
Step 1 of 2: dihydropteroate synthase (EC 2.5.1.15); 2-amino-4-hydroxy-6-hydroxymethyldihydropteridine diphosphokinase (EC 2.7.6.3). Genes: OPUNC07G20990 (A0A0E0LNE7)
  (7,8-dihydropterin-6-yl)methyl diphosphate + 4-aminobenzoate = 7,8-dihydropteroate + diphosphate [RHEA:19949]
  6-hydroxymethyl-7,8-dihydropterin + ATP = (7,8-dihydropterin-6-yl)methyl diphosphate + AMP + H(+) [RHEA:11412]

Sub-pathway: 5,6,7,8-tetrahydrofolate from 7,8-dihydrofolate
Step 1 of 1: dihydrofolate reductase (EC 1.5.1.3); thymidylate synthase (EC 2.1.1.45). Genes: OPUNC11G11520 (A0A0E0MFH6), OPUNC12G09750 (A0A0E0MM31)
  (6S)-5,6,7,8-tetrahydrofolate + NADP(+) = 7,8-dihydrofolate + NADPH + H(+) [RHEA:15009]
  dUMP + (6R)-5,10-methylene-5,6,7,8-tetrahydrofolate = 7,8-dihydrofolate + dTMP [RHEA:12104]
